Organism: Rattus norvegicus (translated from human by orthology)
Evidence: text mining, prediction, high-throughput screens or automatic expansion of pathway diagrams; not curated as such by hand

Text-mined or predicted regulation:
Tp53 (Cellular tumor antigen p53) induces transcription of [this gene product] [ExTRI; PMID 22511763]
Transcription factors without a cited paper, each regulates transcription of [this gene product]: E2f4 [ARACNe-GTEx, ENCODE-proximal, PAZAR, DoRothEA confidence D]; E2f5 [ReMap, DoRothEA confidence D]; Tfap2c [PAZAR, DoRothEA confidence D]

Target: E9PTS7
Identifier: E9PTS7